# Protein homeostasis > proteolysis > serine-type peptidase activities > chloroplast Clp-type protease complex

Organism: Allium sativum
Source: MapMan bin assignment (PLAZA 5.0)

Protein homeostasis > proteolysis > serine-type peptidase activities > chloroplast Clp-type protease complex > proteolytic core component ClpP1/3-6 (4):
Asa3G00082 Asa2G01771 Asa6G02139 Asa4G04301

Protein homeostasis > proteolysis > serine-type peptidase activities > chloroplast Clp-type protease complex > non-proteolytic core component ClpR (3):
Asa4G01944, Asa5G03326, Asa8G03302

Protein homeostasis > proteolysis > serine-type peptidase activities > chloroplast Clp-type protease complex > chaperone component ClpC (2):
- Asa3G02820
- Asa7G04967

Protein homeostasis > proteolysis > serine-type peptidase activities > chloroplast Clp-type protease complex > chaperone component ClpD (1):
- Asa6G06334

Protein homeostasis > proteolysis > serine-type peptidase activities > chloroplast Clp-type protease complex > adaptor component ClpS (1):
- Asa2G04551

Protein homeostasis > proteolysis > serine-type peptidase activities > chloroplast Clp-type protease complex > adaptor component ClpF (1):
- Asa1G00827

Identifier: 19.4.2.9
Parent bin: Protein homeostasis > proteolysis > serine-type peptidase activities
Child terms with annotated genes: Protein homeostasis > proteolysis > serine-type peptidase activities > chloroplast Clp-type protease complex > proteolytic core component ClpP1/3-6 (4); Protein homeostasis > proteolysis > serine-type peptidase activities > chloroplast Clp-type protease complex > non-proteolytic core component ClpR (3); Protein homeostasis > proteolysis > serine-type peptidase activities > chloroplast Clp-type protease complex > chaperone component ClpC (2); Protein homeostasis > proteolysis > serine-type peptidase activities > chloroplast Clp-type protease complex > chaperone component ClpD (1); Protein homeostasis > proteolysis > serine-type peptidase activities > chloroplast Clp-type protease complex > adaptor component ClpS (1); Protein homeostasis > proteolysis > serine-type peptidase activities > chloroplast Clp-type protease complex > adaptor component ClpF (1)
